Gut microbiome atlas model msp_0306: Reactions with no subsystem (part 1 of 2)
Organism: Firmicutes bacterium CAG:176 (metagenomic species pangenome msp_0306)
390 reactions.

- 2 Melitose <-> Sucrose + 1F-alpha-D-Galactosylraffinose in the cytosol. Raffinose:raffinose alpha-D-galactosyltransferase (EC 2.4.1.166), no gene assigned.
- Phosphate + PPi -> H2O + Triphosphate in the cytosol. Triphosphate phosphohydrolase (EC 3.6.1.25, 3.6.1.1), no gene assigned.
- AMP + H+ + Triphosphate <-> ADP + PPi in the cytosol. adenylate kinase (Inorganic triphosphate) (EC 2.7.4.3), no gene assigned.
- H2O + Adenosine 3-5-bisphosphate -> Phosphate + AMP + H+ in the cytosol. Adenosine 3',5'-bisphosphate 3'(2')-phosphohydrolase (EC 3.1.3.7), no gene assigned.
- NH3 + S-Inosyl-L-homocysteine -> H2O + S-Adenosyl-homocysteine + H+ in the cytosol. S-Adenosyl-L-homocysteine aminohydrolase (EC 3.5.4.28), no gene assigned.
- S-Adenosyl-L-methionine + Cobalt-precorrin 2 <-> S-Adenosyl-homocysteine + H+ + Cobalt-precorrin 3 in the cytosol. S-adenosyl-L-methionine:cobalt-factor-II C20-methyltransferase (EC 2.1.1.151), no gene assigned.
- 2 S-Adenosyl-L-methionine + UroporphyrinogenIII <-> 2 S-Adenosyl-homocysteine + 4 H+ + Sirohydrochlorin in the cytosol. uroporphyrinogen methyltransferase (EC 2.1.1.107), no gene assigned.
- Fe2+ + Sirohydrochlorin <-> 2 H+ + Siroheme in the cytosol. sirohydrochlorin ferrochelatase, no gene assigned.
- 54.613 H2O + 59.98 ATP + 0.001787 NAD + 4.5e-05 NADH + 0.000335 NADPH + 0.000112 NADP + 0.000168 CoA + 0.01128 NH3 + 0.000223 FAD + 0.000223 Pyridoxal phosphate + 0.000223 S-Adenosyl-L-methionine + 0.000279 Acetyl-CoA + 0.2557 L-Glutamate + 0.000223 Heme + 0.003008 Mn2+ + 0.5953 Glycine + 0.003008 Zn2+ + 0.4991 L-Alanine + 0.2091 GTP + 0.3334 L-Lysine + 0.2342 L-Aspartate + 0.000223 GSH + 0.00376 Sulfate + 0.2874 L-Arginine + 0.1298 CTP + 0.2557 L-Glutamine + 0.2097 L-Serine + 0.000223 TPP + 0.003008 Cu2+ + 0.1493 L-Methionine + 0.1401 UTP + 0.004512 Ca2+ + 0.05523 L-Tryptophan + 0.18 L-Phenylalanine + 0.134 L-Tyrosine + 3.1e-05 Malonyl-CoA + 9.8e-05 Succinyl-CoA + 0.08899 L-Cysteine + 0.000223 Tetrahydrofolate + 0.004512 Cl- + 0.4378 L-Leucine + 0.02481 dATP + 0.03327 Putrescine + 0.0921 L-Histidine + 0.000223 5-10-Methylenetetrahydrofolate + 0.2148 L-Proline + 0.2342 L-Asparagine + 0.003008 Co2+ + 0.4119 L-Valine + 0.2465 L-Threonine + 0.000223 10-Formyltetrahydrofolate + 0.000223 Chorismate + 0.000223 Riboflavin + 0.02561 dGTP + 0.007519 Mg + 0.006744 Spermidine + 0.2823 L-Isoleucine + 0.000223 5-Methyltetrahydrofolate + 0.02561 dCTP + 0.02481 TTP + 0.000223 Siroheme + 5.5e-05 Bactoprenyl diphosphate + 0.006767 Fe2+ + 0.006767 fe3 + 0.001345 two linked disacharide tripeptide murein units (uncrosslinked, middle of chain) + 0.000605 two disacharide linked murein units, tripeptide crosslinked tetrapeptide (A2pm->D-ala) (middle of chain) + 0.005381 two linked disacharide tetrapeptide murein units (uncrosslinked, middle of chain) + 0.005448 two disacharide linked murein units, tetrapeptide corsslinked tetrapeptide (A2pm->D-ala) (middle of chain) + 0.000673 three disacharide linked murein units (tetrapeptide crosslinked tetrapeptide (A2pm->D-ala) & tetrapeptide corsslinked tetrapeptide (A2pm->D-ala)) (middle of chain) -> 59.81 ADP + 58.8062 Phosphate + 0.7498 PPi + 59.81 H+ + Biomass in the cytosol. Biomass_Bacteria, no gene assigned.
- D-glucose-6-phosphate <-> D-fructose-6-phosphate in the cytosol. D-Glucose-6-phosphate ketol-isomerase (EC 5.3.1.9), no gene assigned.
- PPi + D-fructose-6-phosphate -> Phosphate + H+ + D-fructose-1,6-bisphosphate in the cytosol. Pyrophosphate:D-fructose-6-phosphate 1-phosphotransferase (EC 2.7.1.90), no gene assigned.
- CTP + D-fructose-6-phosphate -> CDP + D-fructose-1,6-bisphosphate in the cytosol. CTP:D-fructose-6-phosphate 1-phosphotransferase (EC 2.7.1.11), no gene assigned.
- UTP + D-fructose-6-phosphate -> UDP + D-fructose-1,6-bisphosphate in the cytosol. UTP:D-fructose-6-phosphate 1-phosphotransferase (EC 2.7.1.11), no gene assigned.
- ITP + D-fructose-6-phosphate -> IDP + D-fructose-1,6-bisphosphate in the cytosol. ITP:D-fructose-6-phosphate 1-phosphotransferase (EC 2.7.1.11), no gene assigned.
- AMP + ITP <-> ADP + IDP in the cytosol. adentylate kinase (ITP) (EC 2.7.4.3), no gene assigned.
- NADP + trans-1,2-Dihydrobenzene-1,2-diol -> NADPH + H+ + Catechol in the cytosol. trans-1,2-dihydrobenzene-1,2-diol:NADP+ oxidoreductase (EC 1.3.1.20), no gene assigned.
- H2O + Glycerophosphodiester -> Alcohol + Glycerol-3-phosphate in the cytosol. Glycerophosphodiester glycerophosphohydrolase (EC 3.1.4.46), no gene assigned.
- H2O + Alcohol + R-S-S-R -> 2 RSH + ROOH in the cytosol. thiol-containing-reductant:hydroperoxide oxidoreductase (EC 1.11.1.15), no gene assigned.
- 2 RSH + ROOH <-> H2O + ROH + R-S-S-R in the cytosol. thiol-containing-reductant:hydroperoxide oxidoreductase (EC 1.11.1.15), no gene assigned.
- Glycerol-3-phosphate + 0.1 Palmitoyl-CoA + 0.03 strcoa + 0.03 Myristoyl-CoA + 0.07 fa11coa + 0.17 fa12coa + 0.01 fa1coa + 0.2 fa3coa + 0.34 fa4coa + 0.05 fa6coa <-> CoA + 0.01 1ag3p_BS in the cytosol. G3POA_BS (EC 2.3.1.15), no gene assigned.
- Glycerol-3-phosphate + 0.1 Palmitoyl-CoA + 0.03 strcoa + 0.03 Myristoyl-CoA + 0.07 Iso-C17:0 CoA + 0.17 Anteiso-C17:0 CoA + 0.01 Iso-C14:0 CoA + 0.2 Iso-C15:0 CoA + 0.34 Anteiso-C15:0 CoA + 0.05 Iso-C16:0 CoA <-> CoA + 0.01 1ag3p_BS in the cytosol. glycerol-3-phosphate O-acyltransferase (EC 2.3.1.15), no gene assigned.
- Glycerol-3-phosphate + Dodecanoyl-ACP -> ACP + 1-dodecanoyl-sn-glycerol 3-phosphate in the cytosol. glycerol-3-phosphate acyltransferase (C12:0) (EC 2.3.1.15), no gene assigned.
- ATP + H+ + Myristic acid + ACP <-> PPi + AMP + Myristoyl-ACP in the cytosol. acyl-[acyl-carrier-protein] synthetase (n-C14:0) (EC 6.2.1.20), no gene assigned.
- Myristoyl-ACP + 1-tetradecanoyl-sn-glycerol 3-phosphate -> ACP + 1,2-ditetradecanoyl-sn-glycerol 3-phosphate in the cytosol. 1-tetradecanoyl-sn-glycerol 3-phosphate O-acyltransferase (n-C14:0) (EC 2.3.1.51), no gene assigned.
- ATP + H+ + ACP + tetradecenoate <-> PPi + AMP + Tetradecenoyl-ACP in the cytosol. acyl-[acyl-carrier-protein] synthetase  (n-C14:1) (EC 6.2.1.20), no gene assigned.
- Tetradecenoyl-ACP + 1-tetradec-7-enoyl-sn-glycerol 3-phosphate <-> ACP + 1,2-ditetradec-7-enoyl-sn-glycerol 3-phosphate in the cytosol. 1-tetradec-7-enoyl-sn-glycerol 3-phosphate O-acyltransferase (n-C14:1) (EC 2.3.1.51), no gene assigned.
- ATP + H+ + Palmitate + ACP <-> PPi + AMP + Palmitoyl-ACP in the cytosol. acyl-[acyl-carrier-protein] synthetase  (n-C16:0) (EC 6.2.1.20), no gene assigned.
- Palmitoyl-ACP + 1-hexadecanoyl-sn-glycerol 3-phosphate -> ACP + 1,2-dihexadecanoyl-sn-glycerol 3-phosphate in the cytosol. 1-hexadecanoyl-sn-glycerol 3-phosphate O-acyltransferase (n-C16:0) (EC 2.3.1.51), no gene assigned.
- ATP + H+ + ACP + hexadecenoate <-> PPi + AMP + Hexadecenoyl-ACP in the cytosol. acyl-[acyl-carrier-protein] synthetase  (n-C16:1) (EC 6.2.1.20), no gene assigned.
- Hexadecenoyl-ACP + 1-hexadec-9-enoyl-sn-glycerol 3-phosphate -> ACP + 1,2-dihexadec-9-enoyl-sn-glycerol 3-phosphate in the cytosol. 1-hexadec-7-enoyl-sn-glycerol 3-phosphate O-acyltransferase (n-C16:1) (EC 2.3.1.51), no gene assigned.
- ATP + H+ + ACP + octadecenoate -> PPi + AMP + Octadecenoyl-ACP in the cytosol. acyl-[acyl-carrier-protein] synthetase  (n-C18:1) (EC 6.2.1.20), no gene assigned.
- Octadecenoyl-ACP + 1-octadec-11-enoyl-sn-glycerol 3-phosphate <-> ACP + 1,2-dioctadec-11-enoyl-sn-glycerol 3-phosphate in the cytosol. 1-octadec-7-enoyl-sn-glycerol 3-phosphate O-acyltransferase (n-C18:1) (EC 2.3.1.51), no gene assigned.
- ATP + H+ + ddca + ACP <-> PPi + AMP + Dodecanoyl-ACP in the cytosol. acyl-[acyl-carrier-protein] synthetase  (n-C12:0) (EC 6.2.1.20), no gene assigned.
- Dodecanoyl-ACP + 1-dodecanoyl-sn-glycerol 3-phosphate -> ACP + 1,2-didodecanoyl-sn-glycerol 3-phosphate in the cytosol. 1-tetradecanoyl-sn-glycerol 3-phosphate O-acyltransferase (n-C12:0) (EC 2.3.1.51), no gene assigned.
- ATP + H+ + octanoate + ACP <-> PPi + AMP + Octanoyl-ACP in the cytosol. acyl-[acyl-carrier-protein] synthetase  (n-C8:0) (EC 6.2.1.20), no gene assigned.
- Glycerol-3-phosphate + Tetradecenoyl-ACP <-> ACP + 1-tetradec-7-enoyl-sn-glycerol 3-phosphate in the cytosol. glycerol-3-phosphate acyltransferase (C14:1) (EC 2.3.1.15), no gene assigned.
- Glycerol-3-phosphate + Octadecenoyl-ACP <-> ACP + 1-octadec-11-enoyl-sn-glycerol 3-phosphate in the cytosol. glycerol-3-phosphate acyltransferase (C18:1) (EC 2.3.1.15), no gene assigned.
- H2O + 1-octadec-11-enoyl-sn-glycerol 3-phosphate -> H+ + Glycerol-3-phosphate + octadecenoate in the cytosol. Lysophospholipase L1 (2-acylglycerophosphotidate, n-C18:1) (periplasm) (EC 3.1.1.5), no gene assigned.
- Glycerol-3-phosphate + Myristoyl-ACP -> ACP + 1-tetradecanoyl-sn-glycerol 3-phosphate in the cytosol. glycerol-3-phosphate acyltransferase (C14:0) (EC 2.3.1.15), no gene assigned.
- H2O + 1-tetradecanoyl-sn-glycerol 3-phosphate -> H+ + Glycerol-3-phosphate + Myristic acid in the cytosol. Lysophospholipase L1 (2-acylglycerophosphotidate, n-C14:0) (periplasm) (EC 3.1.1.5), no gene assigned.
- Glycerol-3-phosphate + Palmitoyl-ACP -> ACP + 1-hexadecanoyl-sn-glycerol 3-phosphate in the cytosol. glycerol-3-phosphate acyltransferase (C16:0) (EC 2.3.1.15), no gene assigned.
- H2O + 1-hexadecanoyl-sn-glycerol 3-phosphate -> H+ + Glycerol-3-phosphate + Palmitate in the cytosol. Lysophospholipase L1 (2-acylglycerophosphotidate, n-C16:0) (periplasm) (EC 3.1.1.5), no gene assigned.
- Glycerol-3-phosphate + Hexadecenoyl-ACP -> ACP + 1-hexadec-9-enoyl-sn-glycerol 3-phosphate in the cytosol. glycerol-3-phosphate acyltransferase (C16:1) (EC 2.3.1.15), no gene assigned.
- H2O + 1-hexadec-9-enoyl-sn-glycerol 3-phosphate -> H+ + Glycerol-3-phosphate + hexadecenoate in the cytosol. Lysophospholipase L1 (2-acylglycerophosphotidate, n-C16:1) (periplasm) (EC 3.1.1.5), no gene assigned.
- Glycerol-3-phosphate + Octadecanoyl-ACP -> ACP + 1-octadecanoyl-sn-glycerol 3-phosphate in the cytosol. glycerol-3-phosphate acyltransferase (C18:0) (EC 2.3.1.15), no gene assigned.
- Octadecanoyl-ACP + 1-octadecanoyl-sn-glycerol 3-phosphate -> ACP + 1,2-dioctadecanoyl-sn-glycerol 3-phosphate in the cytosol. 1-octadecanoyl-sn-glycerol 3-phosphate O-acyltransferase (n-C18:0) (EC 2.3.1.51), no gene assigned.
- CTP + 1,2-dioctadecanoyl-sn-glycerol 3-phosphate <-> PPi + CDP-1,2-dioctadecanoylglycerol in the cytosol. CDP-diacylglycerol synthetase (n-C18:0) (EC 2.7.7.41), no gene assigned.
- Glycerol-3-phosphate + CDP-1,2-dioctadecanoylglycerol <-> CMP + Phosphatidylglycerophosphate dioctadecanoyl in the cytosol. Phosphatidylglycerol synthase (n-C18:0) (EC 2.7.8.5), no gene assigned.
- H2O + 1-octadecanoyl-sn-glycerol 3-phosphate -> H+ + Glycerol-3-phosphate + ocdca in the cytosol. Lysophospholipase L1 (2-acylglycerophosphotidate, n-C18:0) (periplasm) (EC 3.1.1.5), no gene assigned.
- Glycerol-3-phosphate + CDP-1,2-didodecanoylglycerol <-> CMP + Phosphatidylglycerophosphate didodecanoyl in the cytosol. Phosphatidylglycerol synthase (n-C12:0) (EC 2.7.8.5), no gene assigned.
- Glycerol-3-phosphate + CDP-1,2-ditetradecanoylglycerol <-> CMP + Phosphatidylglycerophosphate ditetradecanoyl in the cytosol. Phosphatidylglycerol synthase (n-C14:0) (EC 2.7.8.5), no gene assigned.
- Glycerol-3-phosphate + CDP-1,2-ditetradec-7-enoylglycerol <-> CMP + Phosphatidylglycerophosphate ditetradec-7-enoyl in the cytosol. Phosphatidylglycerol synthase (n-C14:1) (EC 2.7.8.5), no gene assigned.
- Glycerol-3-phosphate + CDP-1,2-dihexadecanoylglycerol -> CMP + Phosphatidylglycerophosphate dihexadecanoyl in the cytosol. Phosphatidylglycerol synthase (n-C16:0) (EC 2.7.8.5), no gene assigned.
- Glycerol-3-phosphate + CDP-1,2-dihexadec-9-enoylglycerol <-> CMP + Phosphatidylglycerophosphate dihexadec-9-enoyl in the cytosol. Phosphatidylglycerol synthase (n-C16:1) (EC 2.7.8.5), no gene assigned.
- Glycerol-3-phosphate + CDP-1,2-dioctadec-11-enoylglycerol <-> CMP + Phosphatidylglycerophosphate dioctadec-11-enoyl in the cytosol. Phosphatidylglycerol synthase (n-C18:1) (EC 2.7.8.5), no gene assigned.
- Glycerol-3-phosphate + Palmitoyl-CoA -> CoA + 1-hexadecanoyl-sn-glycerol 3-phosphate in the cytosol. palmitoyl-glycerol-3-phosphate O-acyltransferase (EC 2.3.1.15), no gene assigned.
- Palmitoyl-CoA + 1-hexadecanoyl-sn-glycerol 3-phosphate -> CoA + 1,2-dihexadecanoyl-sn-glycerol 3-phosphate in the cytosol. palmitoyl-1-acylglycerol-3-phosphate O-acyltransferase (EC 2.3.1.51), no gene assigned.
- CTP + 1,2-dihexadecanoyl-sn-glycerol 3-phosphate <-> PPi + CDP-1,2-dihexadecanoylglycerol in the cytosol. CDP-diacylglycerol synthetase (n-C16:0) (EC 2.7.7.41), no gene assigned.
- Glycerol-3-phosphate + Myristoyl-CoA -> CoA + 1-tetradecanoyl-sn-glycerol 3-phosphate in the cytosol. myristoyl-glycerol-3-phosphate O-acyltransferase (EC 2.3.1.15), no gene assigned.
- Myristoyl-CoA + 1-tetradecanoyl-sn-glycerol 3-phosphate -> CoA + 1,2-ditetradecanoyl-sn-glycerol 3-phosphate in the cytosol. myristoyl-1-acylglycerol-3-phosphate O-acyltransferase (EC 2.3.1.51), no gene assigned.
- CTP + 1,2-ditetradecanoyl-sn-glycerol 3-phosphate <-> PPi + CDP-1,2-ditetradecanoylglycerol in the cytosol. CDP-diacylglycerol synthetase (n-C14:0) (EC 2.7.7.41), no gene assigned.
- Glycerol-3-phosphate + fa11coa -> CoA + 1-isoheptadecanoyl-sn-glycerol 3-phosphate in the cytosol. isoheptadecanoyl-glycerol-3-phosphate O-acyltransferase (EC 2.3.1.15), no gene assigned.
- fa11coa + 1-isoheptadecanoyl-sn-glycerol 3-phosphate -> CoA + 1,2-diisoheptadecanoyl-sn-glycerol 3-phosphate in the cytosol. isoheptadecanoyl-1-acylglycerol-3-phosphate O-acyltransferase (EC 2.3.1.51), no gene assigned.
- CTP + 1,2-diisoheptadecanoyl-sn-glycerol 3-phosphate <-> PPi + CDP-1,2-diisoheptadecanoylglycerol in the cytosol. isoheptadecanoyl-phosphatidate cytidylyltransferase (EC 2.7.7.41), no gene assigned.
- Glycerol-3-phosphate + CDP-1,2-diisoheptadecanoylglycerol -> CMP + Diisoheptadecanoylphosphatidylglycerophosphate in the cytosol. isoheptadecanoyl-CDPdiacylglycerol:sn-glycerol-3-phosphate 3-phosphatidyltransferase (EC 2.7.8.5), no gene assigned.
- Glycerol-3-phosphate + fa12coa -> CoA + 1-anteisoheptadecanoyl-sn-glycerol 3-phosphate in the cytosol. anteisoheptadecanoyl-glycerol-3-phosphate O-acyltransferase (EC 2.3.1.15), no gene assigned.
- fa12coa + 1-anteisoheptadecanoyl-sn-glycerol 3-phosphate -> CoA + 1,2-dianteisoheptadecanoyl-sn-glycerol 3-phosphate in the cytosol. anteisoheptadecanoyl-1-acylglycerol-3-phosphate O-acyltransferase (EC 2.3.1.51), no gene assigned.
- CTP + 1,2-dianteisoheptadecanoyl-sn-glycerol 3-phosphate <-> PPi + CDP-1,2-dianteisoheptadecanoylglycerol in the cytosol. anteisoheptadecanoyl-phosphatidate cytidylyltransferase (EC 2.7.7.41), no gene assigned.
- Glycerol-3-phosphate + CDP-1,2-dianteisoheptadecanoylglycerol -> CMP + Dianteisoheptadecanoylphosphatidylglycerophosphate in the cytosol. anteisoheptadecanoyl-CDPdiacylglycerol:sn-glycerol-3-phosphate 3-phosphatidyltransferase (EC 2.7.8.5), no gene assigned.
- Glycerol-3-phosphate + fa1coa -> CoA + 1-isotetradecanoyl-sn-glycerol 3-phosphate in the cytosol. isotetradecanoyl-glycerol-3-phosphate O-acyltransferase (EC 2.3.1.15), no gene assigned.
- fa1coa + 1-isotetradecanoyl-sn-glycerol 3-phosphate -> CoA + 1,2-diisotetradecanoyl-sn-glycerol 3-phosphate in the cytosol. isotetradecanoyl-1-acylglycerol-3-phosphate O-acyltransferase (EC 2.3.1.51), no gene assigned.
- CTP + 1,2-diisotetradecanoyl-sn-glycerol 3-phosphate <-> PPi + CDP-1,2-diisotetradecanoylglycerol in the cytosol. isotetradecanoyl-phosphatidate cytidylyltransferase (EC 2.7.7.41), no gene assigned.
- Glycerol-3-phosphate + CDP-1,2-diisotetradecanoylglycerol -> CMP + Diisotetradecanoylphosphatidylglycerophosphate in the cytosol. isotetradecanoyl-CDPdiacylglycerol:sn-glycerol-3-phosphate 3-phosphatidyltransferase (EC 2.7.8.5), no gene assigned.
- Glycerol-3-phosphate + fa3coa -> CoA + 1-isopentadecanoyl-sn-glycerol 3-phosphate in the cytosol. isopentadecanoyl-glycerol-3-phosphate O-acyltransferase (EC 2.3.1.15), no gene assigned.
- fa3coa + 1-isopentadecanoyl-sn-glycerol 3-phosphate -> CoA + 1,2-diisopentadecanoyl-sn-glycerol 3-phosphate in the cytosol. isopentadecanoyl-1-acylglycerol-3-phosphate O-acyltransferase (EC 2.3.1.51), no gene assigned.
- CTP + 1,2-diisopentadecanoyl-sn-glycerol 3-phosphate <-> PPi + CDP-1,2-diisopentadecanoylglycerol in the cytosol. isopentadecanoyl-phosphatidate cytidylyltransferase (EC 2.7.7.41), no gene assigned.
- Glycerol-3-phosphate + CDP-1,2-diisopentadecanoylglycerol -> CMP + Diisopentadecanoylphosphatidylglycerophosphate in the cytosol. isopentadecanoyl-CDPdiacylglycerol:sn-glycerol-3-phosphate 3-phosphatidyltransferase (EC 2.7.8.5), no gene assigned.
- Glycerol-3-phosphate + fa4coa -> CoA + 1-anteisopentadecanoyl-sn-glycerol 3-phosphate in the cytosol. anteisopentadecanoyl-glycerol-3-phosphate O-acyltransferase (EC 2.3.1.15), no gene assigned.
- fa4coa + 1-anteisopentadecanoyl-sn-glycerol 3-phosphate -> CoA + 1,2-dianteisopentadecanoyl-sn-glycerol 3-phosphate in the cytosol. anteisopentadecanoyl-1-acylglycerol-3-phosphate O-acyltransferase (EC 2.3.1.51), no gene assigned.
- CTP + 1,2-dianteisopentadecanoyl-sn-glycerol 3-phosphate <-> PPi + CDP-1,2-dianteisopentadecanoylglycerol in the cytosol. anteisopentadecanoyl-phosphatidate cytidylyltransferase (EC 2.7.7.41), no gene assigned.
- Glycerol-3-phosphate + CDP-1,2-dianteisopentadecanoylglycerol -> CMP + Dianteisopentadecanoylphosphatidylglycerophosphate in the cytosol. anteisopentadecanoyl-CDPdiacylglycerol:sn-glycerol-3-phosphate 3-phosphatidyltransferase (EC 2.7.8.5), no gene assigned.
- Glycerol-3-phosphate + fa6coa -> CoA + 1-isohexadecanoyl-sn-glycerol 3-phosphate in the cytosol. isohexadecanoyl-glycerol-3-phosphate O-acyltransferase (EC 2.3.1.15), no gene assigned.
- fa6coa + 1-isohexadecanoyl-sn-glycerol 3-phosphate -> CoA + 1,2-diisohexadecanoyl-sn-glycerol 3-phosphate in the cytosol. isohexadecanoyl-1-acylglycerol-3-phosphate O-acyltransferase (EC 2.3.1.51), no gene assigned.
- CTP + 1,2-diisohexadecanoyl-sn-glycerol 3-phosphate <-> PPi + CDP-1,2-diisohexadecanoylglycerol in the cytosol. isohexadecanoyl-phosphatidate cytidylyltransferase (EC 2.7.7.41), no gene assigned.
- Glycerol-3-phosphate + CDP-1,2-diisohexadecanoylglycerol -> CMP + Diisohexadecanoylphosphatidylglycerophosphate in the cytosol. isohexadecanoyl-CDPdiacylglycerol:sn-glycerol-3-phosphate 3-phosphatidyltransferase (EC 2.7.8.5), no gene assigned.
- ATP + CoA + H+ + ocdca -> PPi + AMP + strcoa in the cytosol. fatty-acid-CoA ligase (octadecanoate transport via vectoral Co-A coupling) (EC 6.2.1.3), no gene assigned.
- strcoa + 1-octadecanoyl-sn-glycerol 3-phosphate -> CoA + 1,2-dioctadecanoyl-sn-glycerol 3-phosphate in the cytosol. stearoyl-1-acylglycerol-3-phosphate O-acyltransferase (EC 2.3.1.51), no gene assigned.
- ATP + CoA + H+ + hexadecenoate -> PPi + AMP + Hexadecenoyl-CoA in the cytosol. fatty-acid-CoA ligase (hexadecenoate transport via vectoral Co-A coupling) (EC 6.2.1.3), no gene assigned.
- ATP + CoA + H+ + octadecenoate -> PPi + AMP + Octadecenoyl-CoA in the cytosol. fatty-acid-CoA ligase (octadecenoate transport via vectoral Co-A coupling) (EC 6.2.1.3), no gene assigned.
- H2O + 1-tetradec-7-enoyl-sn-glycerol 3-phosphate -> H+ + Glycerol-3-phosphate + tetradecenoate in the cytosol. Lysophospholipase L1 (2-acylglycerophosphotidate, n-C14:1) (periplasm) (EC 3.1.1.5), no gene assigned.
- ATP + CoA + H+ + tetradecenoate -> PPi + AMP + Tetradecenoyl-CoA in the cytosol. fatty-acid-CoA ligase (tetradecenoate transport via vectoral Co-A coupling) (EC 6.2.1.3), no gene assigned.
- CTP + 1,2-didodecanoyl-sn-glycerol 3-phosphate <-> PPi + CDP-1,2-didodecanoylglycerol in the cytosol. CDP-diacylglycerol synthetase (n-C12:0) (EC 2.7.7.41), no gene assigned.
- CTP + 1,2-dioctadec-11-enoyl-sn-glycerol 3-phosphate <-> PPi + CDP-1,2-dioctadec-11-enoylglycerol in the cytosol. CDP-diacylglycerol synthetase (n-C18:1) (EC 2.7.7.41), no gene assigned.
- CTP + 1,2-dihexadec-9-enoyl-sn-glycerol 3-phosphate <-> PPi + CDP-1,2-dihexadec-9-enoylglycerol in the cytosol. CDP-diacylglycerol synthetase (n-C16:1) (EC 2.7.7.41), no gene assigned.
- CTP + 1,2-ditetradec-7-enoyl-sn-glycerol 3-phosphate <-> PPi + CDP-1,2-ditetradec-7-enoylglycerol in the cytosol. CDP-diacylglycerol synthetase (n-C14:1) (EC 2.7.7.41), no gene assigned.
- H2O + 1-dodecanoyl-sn-glycerol 3-phosphate -> H+ + Glycerol-3-phosphate + ddca in the cytosol. Lysophospholipase L1 (2-acylglycerophosphotidate, n-C12:0) (periplasm) (EC 3.1.1.5), no gene assigned.
- ATP + CoA + H+ + ddca -> PPi + AMP + Lauroyl-CoA in the cytosol. fatty-acid-CoA ligase (dodecanoate transport via vectoral Co-A coupling) (EC 6.2.1.3), no gene assigned.
- H2O + sn-glycero-3-Phospho-1-inositol -> Glycerol-3-phosphate + L-Inositol in the cytosol. sn-Glycero-3-phospho-1-inositol glycerophosphohydrolase (EC 3.1.4.44, 3.1.4.46), no gene assigned.
- 5-10-Methylenetetrahydrofolate + FADH2 <-> FAD + 5-Methyltetrahydrofolate in the cytosol. 5-Methyltetrahyfrofolate:(acceptor) oxidoreductase (EC 1.5.1.20, 1.7.99.5), no gene assigned.
- H2O + Cystathionine <-> NH3 + Pyruvate + Homocysteine in the cytosol. Cystathionine L-homocysteine-lyase (deaminating) (EC 4.4.1.8), no gene assigned.
- CoA + Pyruvate + Oxidizedferredoxin -> CO2 + Acetyl-CoA + H+ + Reducedferredoxin in the cytosol. rxn05938 (EC 1.2.7.1), no gene assigned.
- Acetyl-CoA + Citrate <-> Acetate + (3S)-Citryl-CoA in the cytosol. Acetyl-CoA:citrate CoA-transferase (EC 2.8.3.10), no gene assigned.
- Selenocysteine + O-Acetylhomoserine <-> Acetate + H+ + Selenocystathionine in the cytosol. O-Acetylhomoserine succinate-lyase (adding cysteine) (EC 2.5.1.48), no gene assigned.
- Acetate + Acyl-CoA <-> Acetyl-CoA + Alkanate in the cytosol. Acyl-CoA:acetate CoA-transferase (EC 2.8.3.8), no gene assigned.
- Acetyl-CoA + Chloramphenicol -> CoA + Chloramphenicol 3-acetate in the cytosol. Acetyl-CoA:chloramphenicol O3-acetyltransferase (EC 2.3.1.28), no gene assigned.
- Acetyl-CoA + 2-Deoxystreptamine antibiotic -> CoA + N3'-Acetyl-2-deoxystreptamine antibiotic in the cytosol. Acetyl-CoA:2-deoxystreptamine-antibiotic N3'-acetyltransferase (EC 2.3.1.81), no gene assigned.
- Acetyl-CoA + Carboxybiotin-carboxyl-carrier protein -> Malonyl-CoA + Holo-[carboxylase] in the cytosol. Acetyl-CoA:carbon-dioxide ligase (ADP-forming) (EC 6.4.1.2), no gene assigned.
- ATP + H2CO3 + Holo-[carboxylase] <-> ADP + Phosphate + H+ + Carboxybiotin-carboxyl-carrier protein in the cytosol. biotin-carboxyl-carrier-protein:carbon-dioxide ligase (ADP-forming) (EC 6.3.4.14), no gene assigned.
- Acetyl-CoA + Hexanoate <-> Acetate + Hexanoyl-CoA in the cytosol. Acetyl-CoA:hexanoate-CoA transferase (EC 2.8.3.8), no gene assigned.
- Acetyl-CoA + Spermidine -> CoA + H+ + N8-Acetylspermidine in the cytosol. Spermidine acetyltransferase (N8) (EC 2.3.1.57), no gene assigned.
- 2 Acetyl-CoA + Spermine -> 2 CoA + 2 H+ + N1,N12-Diacetylspermine in the cytosol. Spermidine acetyltransferase (spermine) (EC 2.3.1.57), no gene assigned.
- Acetyl-CoA + Phosphinothricin <-> CoA + N-Acetylphinothricin in the cytosol. acetyl-CoA:phosphinothricin N-acetyltransferase (EC 2.3.1.183), no gene assigned.
- H2O + Selenocystathionine <-> NH3 + 2-Oxobutyrate + Selenocysteine in the cytosol. Selenocystathionine Lysteine-lyase (deaminating) (EC 4.4.1.1), no gene assigned.
- CoA + 2-Oxobutyrate + Oxidizedferredoxin <-> CO2 + H+ + Propionyl-CoA + Reducedferredoxin in the cytosol. 2-oxobutanoate:ferredoxin 2-oxidoreductase (CoA-propionylating) (EC 1.2.7.1, 1.2.7.2), no gene assigned.
- 2 L-Glutamate + Oxidizedferredoxin <-> 2-Oxoglutarate + L-Glutamine + 2 H+ + Reducedferredoxin in the cytosol. L-Glutamate:ferredoxin oxidoreductase (transaminating) (EC 1.4.7.1), no gene assigned.
- 2-Oxoglutarate + 4-Hydroxy-L-glutamate <-> L-Glutamate + 4-Hydroxy-2-oxoglutarate in the cytosol. 4-Hydroxy-L-glutamate:2-oxoglutarate aminotransferase (EC 2.6.1.23, 2.6.1.1), no gene assigned.
- ATP + L-Glutamate + 10-Formyltetrahydrofolate -> ADP + Phosphate + H+ + 10-Formyl-THF-L-glutamate in the cytosol. 10-Formyltetrahydrofolate:L-glutamate ligase (ADP-forming) (EC 6.3.2.12, 6.3.2.17), no gene assigned.
- ATP + L-Glutamate + 10-Formyl-THF-L-glutamate -> ADP + Phosphate + H+ + 10-Formyl-THF-polyglutamate in the cytosol. 10-Formyltetrahydrofolyl L-glutamate:L-glutamate gamma-ligase (EC 6.3.2.17), no gene assigned.
- NADPH + CO2 + 2-Oxoglutarate -> NADP + 2 H+ + Oxalosuccinate in the cytosol. Oxalosuccinate:NADP+ oxidoreductase (decarboxylating) (EC 1.1.1.42), no gene assigned.
- CO2 + H+ + Succinyl-CoA + Reducedferredoxin <-> CoA + 2-Oxoglutarate + Oxidizedferredoxin in the cytosol. 2-oxoglutarate synthase (rev) (EC 1.2.7.3), no gene assigned.
- NADH + 2-Oxoglutarate + H+ -> NAD + 2-Hydroxyglutarate in the cytosol. rxn11732 (EC 1.1.1.95), no gene assigned.
- 2 Oxidizedferredoxin + H2 -> 2 H+ + 2 Reducedferredoxin in the cytosol. Reduced ferredoxin:H+ oxidoreductase (EC 1.12.7.2), no gene assigned.
- NADP + H+ + Reducedferredoxin <-> NADPH + Oxidizedferredoxin in the cytosol. Ferredoxin:NADP+ oxidoreductase (EC 1.18.1.2), no gene assigned.
- NADH + Oxidizedferredoxin -> NAD + H+ + Reducedferredoxin in the cytosol. Ferredoxin:NAD oxidoreductase (EC 1.18.1.3), no gene assigned.
- CO2 + H+ + S-2-(Indol-3-yl)acetyl-CoA + Reducedferredoxin -> CoA + Indolepyruvate + Oxidizedferredoxin in the cytosol. 3-(indol-3-yl)pyruvate:ferredoxin oxidoreductase (EC 1.2.7.8), no gene assigned.
- CoA + Pyruvate + FMN + H+ -> CO2 + Acetyl-CoA + FMNH2 in the cytosol. PDH2 (EC 1.2.7.1), no gene assigned.
- 5-10-Methylenetetrahydrofolate + dUMP + FMNH2 <-> FMN + Tetrahydrofolate + dTMP in the cytosol. TMDSf (EC 2.1.1.45), no gene assigned.
- NAD + Tetrahydrofolate -> NADH + 3 H+ + Folate in the cytosol. 5,6,7,8-Tetrahydrofolate:NAD+ oxidoreductase (EC 1.5.1.3), no gene assigned.
- NADP + Tetrahydrofolate -> NADPH + 3 H+ + Folate in the cytosol. 5,6,7,8-Tetrahydrofolate:NADP+ oxidoreductase (EC 1.5.1.3), no gene assigned.
- 4-oxalcitromalate <-> Pyruvate + Oxaloacetate in the cytosol. 4-oxalcitromalate aldolase (EC 4.1.3.17), no gene assigned.
- Pyruvate + TTP <-> Phosphoenolpyruvate + dTDP in the cytosol. rxn90005 (EC 2.7.1.40), no gene assigned.
- UDP + Phosphoenolpyruvate -> Pyruvate + UTP in the cytosol. UTP:pyruvate O2-phosphotransferase (EC 2.7.1.40), no gene assigned.
- UTP + Sedoheptulose7-phosphate -> UDP + Sedoheptulose 1,7-bisphosphate in the cytosol. UTP:Sedoheptulose 7-phosphate 1-phosphotransferase (EC 2.7.1.11), no gene assigned.
- UTP + N-Acetyl-D-glucosamine1-phosphate <-> PPi + UDP-N-acetyl-D-galactosamine in the cytosol. UDP-N-acetylglucosamine diphosphorylase (EC 2.7.7.23), no gene assigned.
- H2O + UDP-N-acetyl-D-galactosamine -> UMP + N-Acetyl-D-galactosamine 1-phosphate in the cytosol. UDP-N-acetyl-D-galactosamine pyrophosphohydrolase (periplasm) (EC 3.6.1.45), no gene assigned.
- Undecaprenylphosphate + UDP-N-acetylmuramoyl-L-alanyl-D-glutamyl-L-lysyl-D-alanyl-D-alanine <-> UMP + N-acetylmuramoyl-L-alanyl-D-glutamyl-L-lysyl-D-alanyl-D-alanine-diphosphoundecaprenol in the cytosol. UDPMurAc(oyl-L-Ala-D-gamma-Glu-L-Lys-D-Ala-D-Ala):undecaprenyl- (EC 2.7.8.13), no gene assigned.
- UDP-N-acetylglucosamine + N-acetylmuramoyl-L-alanyl-D-glutamyl-L-lysyl-D-alanyl-D-alanine-diphosphoundecaprenol <-> UDP + Undecaprenyl-diphospho-N-acetylmuramoyl-(N-acetylglucosamine)-L-alanyl-D-glutamyl-L-lysyl-D-alanyl-D-alanine in the cytosol. UDP-N-acetylglucosamine-N-acetylmuramyl-(pentapeptide)pyrophosphoryl-undecaprenol N-acetylglucosamine transferase (EC 2.4.1.227), no gene assigned.
- ATP + NH3 + Undecaprenyl-diphospho-N-acetylmuramoyl-(N-acetylglucosamine)-L-alanyl-D-glutamyl-L-lysyl-D-alanyl-D-alanine -> ADP + Phosphate + H+ + Undecaprenyl-diphospho-N-acetylmuramoyl-(N-acetylglucosamine)-L-alanyl-D-glutaminyl-L-lysyl-D-alanyl-D-alanine in the cytosol. Undecaprenyl-diphospho-N-acetylmuramoyl-(N-acetylglucosamine)- (EC 6.3.1.2), no gene assigned.
- H2O + N-Acetyl-D-galactosamine 1-phosphate -> Phosphate + H+ + N-Acetyl-D-chondrosamine in the cytosol. N-acetyl-D-galactosamine 1-phosphatase (periplasm) (EC 3.1.3.10), no gene assigned.
- H2O + S-Ribosylhomocysteine -> D-Ribose + Homocysteine in the cytosol. S-(5-deoxy-D-ribos-5-yl)-L-homocysteine homocysteine-lyase (EC 4.4.1.21), no gene assigned.
- H2O + Nebularine <-> D-Ribose + Purine in the cytosol. N-D-ribosylpurine ribohydrolase (EC 3.2.2.1), no gene assigned.
- Phosphate + H+ + Nebularine <-> Purine + Ribose 1-phosphate in the cytosol. Purine nucleoside:orthophosphate ribosyltransferase (EC 2.4.2.1), no gene assigned.
- Citrate <-> Isocitrate in the cytosol. citrate hydro-lyase (EC 4.2.1.3), no gene assigned.
- H2O + Lactose-6-phosphate -> Phosphate + H+ + LACT in the cytosol. Lactose 6-phosphate galactohydrolase (EC 3.2.1.23), no gene assigned.
- H2O + LACT -> D-Glucose + Galactose in the cytosol. Lactose galactohydrolase (EC 3.2.1.108, 3.2.1.23), no gene assigned.
- D-Glucose <-> D-Fructose in the cytosol. xylose isomerase (EC 5.3.1.5), no gene assigned.
- ATP + D-Fructose -> ADP + D-fructose-6-phosphate in the cytosol. ATP:D-fructose 6-phosphotransferase (EC 2.7.1.1, 2.7.1.4), no gene assigned.
- Maltose + Maltohexaose <-> D-Glucose + Maltoheptaose in the cytosol. Amylomaltase (maltohexaose) (EC 2.4.1.25), no gene assigned.
- ATP + D-Glucose -> ADP + beta-D-Glucose 6-phosphate in the cytosol. Glucokinase (EC 2.7.1.2), no gene assigned.
- H2O + alpha-Methyl-D-glucoside <-> D-Glucose + Methanol in the cytosol. beta-glucosidase (methyl-alpha-D-glucoside) (EC 3.2.1.21), no gene assigned.
- H2O + beta-Methylglucoside <-> D-Glucose + Methanol in the cytosol. beta-glucosidase (EC 3.2.1.21), no gene assigned.
- H2O + Protein glutamate methyl ester <-> H+ + Methanol + Protein glutamate in the cytosol. Protein-L-glutamate-O4-methyl-ester acylhydrolase (EC 3.1.1.61), no gene assigned.
- S-Adenosyl-L-methionine + Protein glutamate -> S-Adenosyl-homocysteine + Protein glutamate methyl ester in the cytosol. S-Adenosyl-L-methionine:protein-L-glutamate O-methyltransferase (EC 2.1.1.80), no gene assigned.
- beta D-Galactose <-> Galactose in the cytosol. aldose-1-epimerase (EC 5.1.3.3), no gene assigned.
- NADH + H+ + 2-Butenoate -> NAD + Butyrate in the cytosol. butanoate:NAD+ delta2-oxidoreductase (EC 1.3.1.31), no gene assigned.
- CTP + Sedoheptulose7-phosphate -> CDP + Sedoheptulose 1,7-bisphosphate in the cytosol. CTP:Sedoheptulose 7-phosphate 1-phosphotransferase (EC 2.7.1.11), no gene assigned.
- ITP + Sedoheptulose7-phosphate -> IDP + Sedoheptulose 1,7-bisphosphate in the cytosol. ITP:Sedoheptulose 7-phosphate 1-phosphotransferase (EC 2.7.1.11), no gene assigned.
- NADH + H+ + 3-Oxo-2-methylpropanoate -> NAD + 3-Hydroxyisobutyrate in the cytosol. 3-Hydroxy-2-methylpropanoate:NAD+ oxidoreductase (EC 1.1.1.31, 1.1.1.35), no gene assigned.
- H2O + N-D-Ribosylpyrimidine -> H+ + D-Ribose + Pyrimidine in the cytosol. N-D-Ribosylpyrimidine ribohydrolase (EC 3.2.2.8), no gene assigned.
- H2O + NTP -> Phosphate + H+ + NDP in the cytosol. NTP phosphohydrolase (EC 3.6.1.15), no gene assigned.
- NADPH + H+ + 5-Dehydroshikimate -> NADP + Shikimate in the cytosol. Shikimate:NADP+ 5-oxidoreductase (EC 1.1.1.25), no gene assigned.
- H2O + Allantoin -> H+ + Allantoate in the cytosol. Allantoin amidohydrolase (EC 3.5.2.5), no gene assigned.
- H2O + 3-Lysolecithin -> Carboxylic acid + H+ + Glycerophosphocholine in the cytosol. 2-Acyl-sn-glycero-3-phosphocholine acylhydrolase (EC 3.1.1.5), no gene assigned.
- H2O + Oleate -> (R)-10-Hydroxystearate in the cytosol. (R)-10-Hydroxystearate 10-hydro-lyase (EC 4.2.1.53), no gene assigned.
- H2O + D-O-Phosphoserine -> Phosphate + H+ + D-Serine in the cytosol. D-O-Phosphoserine phosphohydrolase (EC 3.1.3.3), no gene assigned.
- H+ + ALCTT <-> CO2 + ACTN in the cytosol. 2-Acetolactate carboxy-lyase (EC 4.1.1.5), no gene assigned.
- H2O + 3'-Ribonucleotide -> Phosphate + H+ + Ribonucleoside in the cytosol. 3'-Ribonucleotide phosphohydrolase (EC 3.1.3.6), no gene assigned.
- H2O + 3',5'-Cyclic nucleotide -> Nucleoside 5'-phosphate in the cytosol. 3',5'-Cyclic-nucleotide 5'-nucleotidohydrolase (EC 3.1.4.17), no gene assigned.
- NADPH + H+ + Palmitoylglycerone phosphate -> NADP + 1-Palmitoylglycerol 3-phosphate in the cytosol. 1-Palmitoylglycerol-3-phosphate:NADP+ oxidoreductase (EC 1.1.1.101), no gene assigned.
- H2O + 2',3'-Cyclic nucleotide -> Nucleoside 3'-phosphate in the cytosol. Nucleoside-2',3'-cyclic-phosphate 3'-nucleotidohydrolase (EC 3.1.4.16), no gene assigned.
- H2O + Galactosylglycerol -> Glycerol + Galactose in the cytosol. Galactosylglycerol galactohydrolase (EC 3.2.1.23), no gene assigned.
- H2O + N-Acetylmuramoyl-Ala <-> L-Alanine + N-Acetyl-D-muramoate in the cytosol. N-Acetylmuramoyl-Ala amidohydrolase (EC 3.5.1.28), no gene assigned.
- H2O + N-Acetylmuramoyl-Ala <-> L-Alanine + N-Acetylmuramate in the cytosol. N-Acetylmuramoyl-Ala amidohydrolase (EC 3.5.1.28), no gene assigned.
- H2O + Globoside -> N-Acetyl-D-chondrosamine + Trihexosylceramide in the cytosol. Trihexosylceramide N-acetylhexosaminohydrolase (EC 3.2.1.52), no gene assigned.
- 3-Phospho-D-erythronate <-> H2O + Phosphoenol-4-deoxy-3-tetrulosonate in the cytosol. 3-Phospho-D-erythronate hydro-lyase (EC 4.2.1.11), no gene assigned.
- NADP + Phosphate + L-Glutamate1-semialdehyde <-> NADPH + L-Glutamyl 1-phosphate in the cytosol. (S)-4-Amino-5-oxopentanoate:NADP+ 5-oxidoreductase (EC 1.2.1.41), no gene assigned.
- H2O + Glycodeoxycholate <-> Glycine + Deoxycholate in the cytosol. Glycodeoxycholate amidohydrolase (EC 3.5.1.24), no gene assigned.
- H2O + L-Prolinylglycine <-> Glycine + L-Proline in the cytosol. aminopeptidase (pro-gly) (EC 3.4.11.2), no gene assigned.
- Glycine + H+ + L-Cysteine + D-Xylulose5-phosphate + O-Acetyl-L-homoserine -> 3 H2O + CO2 + NH3 + Pyruvate + Acetate + GABA + 4-Methyl-5--2-phosphoethyl-thiazole in the cytosol. thiazole phosphate synthesis (xylulose 5-phosphate), yeast-specific, no gene assigned.
- L-Proline + Ubiquinone-8 -> H+ + 1-Pyrroline-5-carboxylate + Ubiquinol-8 in the cytosol. proline oxidase (EC 1.5.1.2), no gene assigned.
- H2O + Taurodeoxycholate <-> Taurine + Deoxycholate in the cytosol. Taurodeoxycholate amidohydrolase (EC 3.5.1.24), no gene assigned.
- H2O + 1-Alkenylglycerophosphocholine -> H+ + Glycerophosphocholine + Alkenate in the cytosol. 1-(1-Alkenyl)-sn-glycero-3-phosphocholine acylhydrolase (EC 3.1.1.5), no gene assigned.
- H2O + ATP + Selenomethionine <-> Phosphate + PPi + Se-Adenosylselenomethionine in the cytosol. ATP:L-methione S-adenosyltransferase (EC 2.5.1.6), no gene assigned.
- ATP + NH3 + Undecaprenyl-diphospho-N-acetylmuramoyl--N-acetylglucosamine-L-ala-D-glu-meso-2-6-diaminopimeloyl-D-ala-D-ala -> ADP + Phosphate + H+ + Undecaprenyl-diphospho-N-acetylmuramoyl-(N-acetylglucosamine)-L-alanyl-D-glutaminyl-meso-2,6-diaminopimeloyl-D-alanyl-D-alanine in the cytosol. Undecaprenyl-diphospho-N-acetylmuramoyl-(N-acetylglucosamine)- (EC 6.3.1.2), no gene assigned.
- H2O + GA1 -> Galactose + GA2 in the cytosol. Gal-beta1->3GalNAc-beta1->4Gal-beta1->4Glc-beta1->1'Cer (EC 3.2.1.23), no gene assigned.
- H2O + GA2 -> N-Acetyl-D-chondrosamine + LacCer in the cytosol. beta-D-Galactosyl-1,4-beta-D-glucosylceramide (EC 3.2.1.52), no gene assigned.
- Isopentenyldiphosphate + all-trans-Hexaprenyl diphosphate -> PPi + all-trans-Heptaprenyl diphosphate in the cytosol. trans-hexaprenyltranstransferase (EC 2.5.1.30), no gene assigned.
- NADP + (S)-3-Sulfolactate <-> NADPH + H+ + 3-Sulfopyruvate in the cytosol. (R)-2-Hydroxyacid:NADP+ oxidoreductase (EC 1.1.1.272), no gene assigned.
- NADH + 2 O2 + 2 NO -> NAD + H+ + 2 Nitrate in the cytosol. nitric oxide, NAD(P)H2:oxygen oxidoreductase (EC 1.14.12.17), no gene assigned.
- NADPH + 2 O2 + 2 NO -> NADP + H+ + 2 Nitrate in the cytosol. nitric oxide, NADPH2:oxygen oxidoreductase (EC 1.14.12.17), no gene assigned.
- dTDP-4-oxo-6-deoxy-D-glucose <-> dTDP-3-oxo-6-deoxy-D-glucose in the cytosol. rxn04286, no gene assigned.
- TPP + D-Xylulose5-phosphate <-> Glyceraldehyde3-phosphate + 2-(1,2-Dihydroxyethyl)-TPP in the cytosol. D-xylulose-5-phosphate:thiamin diphosphate (EC 2.2.1.1, 2.2.1.3), no gene assigned.
- TPP + Sedoheptulose7-phosphate <-> ribose-5-phosphate + 2-(1,2-Dihydroxyethyl)-TPP in the cytosol. D-Sedoheptulose-7-phosphate:thiamin diphosphate (EC 2.2.1.1), no gene assigned.